L-methionine biosynthesis via de novo pathway in Chitinophaga rupis

Class: Amino-acid biosynthesis. Proteins placed by automatic annotation (unreviewed entries).

Sub-pathway: L-homocysteine from O-succinyl-L-homoserine
Step 1 of 1. Genes: metZ (SAMN04488505_1021191, A0A1H7TCR4)
  O-succinyl-L-homoserine + hydrogen sulfide = L-homocysteine + succinate [RHEA:27826]

Sub-pathway: L-homoserine from L-aspartate
Step 1 of 3: aspartate kinase (EC 2.7.2.4). Genes: SAMN04488505_106222 (A0A1H8BF72), SAMN04488505_109238 (A0A1H8FLJ3)
  L-aspartate + ATP = 4-phospho-L-aspartate + ADP [RHEA:23776]
Step 1 of 3: aspartate kinase (EC 2.7.2.4); homoserine dehydrogenase (EC 1.1.1.3). Genes: SAMN04488505_109196 (A0A1H8FGA5)
  L-aspartate + ATP = 4-phospho-L-aspartate + ADP [RHEA:23776]
  L-homoserine + NAD(+) = L-aspartate 4-semialdehyde + NADH + H(+) [RHEA:15757]
  L-homoserine + NADP(+) = L-aspartate 4-semialdehyde + NADPH + H(+) [RHEA:15761]
Step 2 of 3: aspartate-semialdehyde dehydrogenase (EC 1.2.1.11). Genes: asd (SAMN04488505_101700, A0A1H7J1U0)
  L-aspartate 4-semialdehyde + phosphate + NADP(+) = 4-phospho-L-aspartate + NADPH + H(+) [RHEA:24284]
Step 3 of 3: homoserine dehydrogenase (EC 1.1.1.3). Genes: SAMN04488505_103598 (A0A1H7W9K1)
  L-homoserine + NADP(+) = L-aspartate 4-semialdehyde + NADPH + H(+) [RHEA:15761]

Sub-pathway: L-methionine from L-homocysteine (MetE route)
Step 1 of 1: 5-methyltetrahydropteroyltriglutamate--homocysteine S-methyltransferase (EC 2.1.1.14). Genes: metE (SAMN04488505_11322, A0A1H8JFW3)
  5-methyltetrahydropteroyltri-L-glutamate + L-homocysteine = tetrahydropteroyltri-L-glutamate + L-methionine [RHEA:21196]

Sub-pathway: L-methionine from L-homocysteine (MetH route)
Step 1 of 1: methionine synthase (EC 2.1.1.13). Genes: SAMN04488505_1011093 (A0A1H7KSI3)
  (6S)-5-methyl-5,6,7,8-tetrahydrofolate + L-homocysteine = (6S)-5,6,7,8-tetrahydrofolate + L-methionine [RHEA:11172]

Sub-pathway: O-acetyl-L-homoserine from L-homoserine
Step 1 of 1: homoserine O-acetyltransferase (EC 2.3.1.31). Genes: metXA (SAMN04488505_1021193, A0A1H7TBF0)
  L-homoserine + acetyl-CoA = O-acetyl-L-homoserine + CoA [RHEA:13701]
